Mrps2
Organism: Rattus norvegicus (translated from human by orthology)
Evidence: text mining, prediction, high-throughput screens or automatic expansion of pathway diagrams; not curated as such by hand
Identifier: D3ZY44

Text-mined or predicted regulation:
- Transcription factors without a cited paper, each regulates transcription of Mrps2: A0A8I5ZMQ8 [ENCODE-proximal, PAZAR, DoRothEA confidence D]; E2f4 [ARACNe-GTEx, PAZAR, DoRothEA confidence D]; Egr1, Ets1, Fos, Foxp1, Tfap2c [PAZAR, DoRothEA confidence D]; Mitf [HOCOMOCO, JASPAR, PAZAR, DoRothEA confidence C]; Srebf1 [ReMap, DoRothEA confidence D]